# Coenzyme metabolism > tetrapyrrole biosynthesis > heme biosynthesis and modification > heme oxygenase

Organism: Physcomitrium patens
Source: MapMan bin assignment (MapMan store resource 542)

Genes assigned to this bin (5):
pp3c13_15150v3.1, pp3c2_3830v3.1, pp3c3_21750v3.1, pp3c10_7850v3.1, pp3c1_38160v3.1

Identifier: 7.12.5.2
Parent bin: Coenzyme metabolism > tetrapyrrole biosynthesis > heme biosynthesis and modification
